Organism: Phyllostachys edulis
Source: MapMan bin assignment (PLAZA 5.0)

Genes assigned to this bin (9):
PH02Gene05548, PH02Gene22117, PH02Gene32468, PH02Gene03430, PH02Gene02426, PH02Gene17534, PH02Gene36234, PH02Gene19103, PH02Gene10680

MapMan bin: Cytoskeleton organisation > microfilament network > myosin microfilament-based motor protein activities > myosin adaptor protein (MadA)
Identifier: 20.2.4.4
Parent bin: Cytoskeleton organisation > microfilament network > myosin microfilament-based motor protein activities
